One subsystem of Path2Models BMID000000140827, a genome-scale metabolic model of Sulfurovum sp. (strain NBC37-1): 1 reaction and 1 gene.
The model assigns no subsystems; reactions are grouped by the KEGG pathway of their KEGG reaction, so a group may be only a fragment of its pathway. Arrows are two-way because the pipeline did not curate directions.

1. sedoheptulose-7-phosphate:D-glyceraldehyde-3-phosphate glycolaldehydetransferase, EC 2.2.1.-, 2.2.1.1
   sedoheptulose 7-phosphate(2-) + 1-deoxy-1-imino-D-erythrose 4-phosphate <=> 3-amino-3-deoxy-D-fructose 6-phosphate + D-ribose 5-phosphate  (intracellular)
   Genes: SUN_0166

Subsystem: Biosynthesis of ansamycins